# Secondary metabolism > phenolics > flavonoid biosynthesis > flavonols > flavonol synthase

Organism: Trochodendron aralioides
Source: MapMan bin assignment (PLAZA 5.0)

Genes assigned to this bin (2):
- TAR376G1039
- TAR628G0249

Identifier: 9.2.2.6.1
Parent bin: Secondary metabolism > phenolics > flavonoid biosynthesis > flavonols
